5-phospho-alpha-D-ribose 1-diphosphate biosynthesis in Halobellus limi

Class: Metabolic intermediate biosynthesis. Proteins placed by automatic annotation (unreviewed entries).

Sub-pathway: 5-phospho-alpha-D-ribose 1-diphosphate from D-ribose 5-phosphate (route I)
Step 1 of 1: ribose-phosphate diphosphokinase (EC 2.7.6.1). Genes: prs (SAMN04488133_1205, A0A1H5W9J4)
  D-ribose 5-phosphate + ATP = 5-phospho-alpha-D-ribose 1-diphosphate + AMP + H(+) [RHEA:15609]
